A KEGG organism pathway
Organism: Erwinia tracheiphila (Prokaryotes > Bacteria > Enterobacteria > Erwinia)
Genes are placed on KEGG's reference pathway by orthology. The organism may not use every step.
Only part of this genome's gene assignments is listed here.

Genes:
- ligA (LU633_18060): NAD-dependent DNA ligase LigA [K01972; EC 6.5.1.2]
- ligB (LU633_24440): NAD-dependent DNA ligase LigB [K01972; EC 6.5.1.2]
- dnaB (LU633_01820): replicative DNA helicase [K02314; EC 5.6.2.3]
- dnaB-PI (LU633_05750): SPI-7-type island replicative DNA helicase [K02314; EC 5.6.2.3]
- dnaB-PI (LU633_22385): SPI-7-type island replicative DNA helicase [K02314; EC 5.6.2.3]
- dnaG (LU633_04255): DNA primase [K02316; EC 2.7.7.101]
- polA (LU633_01550): DNA polymerase I [K02335; EC 2.7.7.7]
- dnaE (LU633_05080): DNA polymerase III subunit alpha [K02337; EC 2.7.7.7]
- dnaN (LU633_00010): DNA polymerase III subunit beta [K02338; EC 2.7.7.7]
- LU633_04105: DNA polymerase III subunit chi [K02339; EC 2.7.7.7]
- holA (LU633_08730): DNA polymerase III subunit delta [K02340; EC 2.7.7.7]
- holB (LU633_10025): DNA polymerase III subunit delta' [K02341; EC 2.7.7.7]
- dnaQ (LU633_05250): DNA polymerase III subunit epsilon [K02342; EC 2.7.7.7]
- dnaX (LU633_07035): DNA polymerase III subunit gamma\/tau [K02343; EC 2.7.7.7]
- LU633_20410: DNA polymerase III subunit psi [K02344; EC 2.7.7.7]
- LU633_11520: DNA polymerase III subunit theta [K02345; EC 2.7.7.7]
- LU633_22335: single-stranded DNA-binding protein [K03111]
- rnhA (LU633_05245): ribonuclease HI [K03469; EC 3.1.26.4]
- rnhB (LU633_05075): ribonuclease HII [K03470; EC 3.1.26.4]

This pathway is DNA replication - Erwinia tracheiphila.
KEGG pathway etp03030
Class: Genetic Information Processing > Replication and repair
